Pathway: Biosynthesis of siderophore group nonribosomal peptides - Oceanisphaera avium
KEGG pathway ocm01053
Organism: Oceanisphaera avium (Prokaryotes > Bacteria > other Gammaproteobacteria > Oceanisphaera)
The steps and any description are KEGG's general ones. This genome's genes are matched to them by orthology.
Class: Metabolism > Metabolism of terpenoids and polyketides

[Reactions]
* Chorismate <=> Isochorismate (R01717, EC 5.4.4.2). Catalysed by isochorismate synthase: CBP12_05495.
* Isochorismate => (2S,3S)-2,3-Dihydro-2,3-dihydroxybenzoate. Isochorismate + H2O <=> (2S,3S)-2,3-Dihydro-2,3-dihydroxybenzoate + Pyruvate (R03037, EC 3.3.2.1). Catalysed by bifunctional isochorismate lyase / aryl carrier protein: CBP12_05485.
* (2S,3S)-2,3-Dihydro-2,3-dihydroxybenzoate => 2,3-Dihydroxybenzoate. (2S,3S)-2,3-Dihydro-2,3-dihydroxybenzoate + NAD+ <=> 2,3-Dihydroxybenzoate + NADH + H+ (R01505, EC 1.3.1.28). Catalysed by 2,3-dihydro-2,3-dihydroxybenzoate dehydrogenase: CBP12_05470.
* 2,3-Dihydroxybenzoate => Enterochelin. 6 ATP + 3 2,3-Dihydroxybenzoate + 3 L-Serine <=> Enterochelin + 6 AMP + 6 Diphosphate (R07644, EC 6.3.2.14). Catalysed by bifunctional isochorismate lyase / aryl carrier protein: CBP12_05485; 2,3-dihydroxybenzoate---[aryl-carrier protein] ligase: entE (CBP12_05490); L-serine---[L-seryl-carrier protein] ligase: CBP12_05475.
